Glycine biosynthesis I

Organism: Leersia perrieri
Source: Plant Reactome R-LPE-1119311; GO: glycine biosynthetic process (GO:0006545)

Inferred computationally, by protein orthology, from the curated rice pathway; names of forms and residue numbers follow that pathway's proteins.

Part of: Amino acid biosynthesis

Steps:

Step 1: Glycine hydroxymethyltransferase
Inputs: L-Ser + THF
Outputs: 5,10-methylene-THF + Gly + H2O
Compartment: cytosol
Enzyme or catalyst: SHMT [mitochondrial matrix], glycine hydroxymethyltransferase activity (EC 2.1.2.1)
Where:
  L-Ser = L-serine zwitterion
  THF = (6S)-5,6,7,8-tetrahydrofolate(2-)
  5,10-methylene-THF = (6R)-5,10-methylenetetrahydrofolic acid
  Gly = glycine zwitterion
  SHMT = any of LPERR05G13800, LPERR03G28020
Follows, from another pathway: dihydrofolate reductase (in Tetrahydrofolate biosynthesis I)
Leads on, in another pathway, to: folylpolyglutamate synthetase (in Folate polyglutamylation I); Formate--tetrahydrofolate ligase (in Folate polyglutamylation I); a 5,10-methylene-tetrahydrofolate+L-glutamate+ATP->a 5,10-methylene-tetrahydrofolate+phosphate+ADP (in Folate polyglutamylation I)

Members (2): LPERR03G28020, LPERR05G13800